Organism: Xylona heveae TC161. Proteins placed by automatic annotation (unreviewed entries).

Sub-pathway: D-ribose 5-phosphate from D-ribulose 5-phosphate (non-oxidative stage)
Step 1 of 1: ribose-5-phosphate isomerase (EC 5.3.1.6). Genes: L228DRAFT_271126 (A0A164ZNI1)
  aldehydo-D-ribose 5-phosphate = D-ribulose 5-phosphate [RHEA:14657]

Sub-pathway: D-glyceraldehyde 3-phosphate and beta-D-fructose 6-phosphate from D-ribose 5-phosphate and D-xylulose 5-phosphate (non-oxidative stage)
Step 2 of 3: transaldolase (EC 2.2.1.2). Genes: L228DRAFT_247392 (A0A165H489)
  D-sedoheptulose 7-phosphate + D-glyceraldehyde 3-phosphate = D-erythrose 4-phosphate + beta-D-fructose 6-phosphate [RHEA:17053]

Sub-pathway: D-ribulose 5-phosphate from D-glucose 6-phosphate (oxidative stage)
Step 1 of 3: glucose-6-phosphate dehydrogenase (NADP(+)) (EC 1.1.1.49); glucose-6-phosphate dehydrogenase [NAD(P)(+)] (EC 1.1.1.363). Genes: L228DRAFT_251874 (A0A165JAR1)
  D-glucose 6-phosphate + NADP(+) = 6-phospho-D-glucono-1,5-lactone + NADPH + H(+) [RHEA:15841]
Step 2 of 3: 6-phosphogluconolactonase (EC 3.1.1.31). Genes: L228DRAFT_207611 (A0A165IM37)
  6-phospho-D-glucono-1,5-lactone + H2O = 6-phospho-D-gluconate + H(+) [RHEA:12556]
Step 3 of 3: phosphogluconate dehydrogenase (NADP(+)-dependent, decarboxylating) (EC 1.1.1.44). Genes: L228DRAFT_245324 (A0A165I533), L228DRAFT_237397 (A0A165I6U1)
  6-phospho-D-gluconate + NADP(+) = D-ribulose 5-phosphate + CO2 + NADPH [RHEA:10116]

Sub-pathway: D-xylulose 5-phosphate from D-ribulose 5-phosphate (non-oxidative stage)
Step 1 of 1: ribulose-phosphate 3-epimerase (EC 5.1.3.1). Genes: L228DRAFT_246509 (A0A165HL07)
  D-ribulose 5-phosphate = D-xylulose 5-phosphate [RHEA:13677]

Pathway: pentose phosphate pathway (carbohydrate degradation) in Xylona heveae TC161.
